DTDP-L-rhamnose biosynthesis in Rhodanobacter fulvus Jip2

Class: Carbohydrate biosynthesis. Proteins placed by automatic annotation (unreviewed entries).

Member: dTDP-4-dehydrorhamnose 3,5-epimerase (EC 5.1.3.13). Genes: UU9_03118 (I4VX66)
  dTDP-4-dehydro-6-deoxy-alpha-D-glucose = dTDP-4-dehydro-beta-L-rhamnose [RHEA:16969]
Member: dTDP-4-dehydrorhamnose reductase (EC 1.1.1.133). Genes: UU9_03123 (I4VX67)
  dTDP-beta-L-rhamnose + NADP(+) = dTDP-4-dehydro-beta-L-rhamnose + NADPH + H(+) [RHEA:21796]
